Menaquinone biosynthesis in Porphyrobacter LM 6

Genome GCF_001720465.1 (Alphaproteobacteria); 4 of 12 orthologous groups present.

- MenH, 2-succinyl-6-hydroxy-2,4-cyclohexadiene-1-carboxylate synthase (COG0596; EC 4.2.99.20): BG023_RS00940 (WP_069308783.1, 289 aa), BG023_RS03225 (WP_069309189.1, 299 aa), BG023_RS03425 (WP_069309223.1, 290 aa), BG023_RS04410 (WP_069309382.1, 295 aa), BG023_RS05635 (WP_083234574.1, 269 aa), BG023_RS06830 (WP_069309795.1, 328 aa), BG023_RS07035 (WP_069309831.1, 297 aa), BG023_RS07290 (WP_069309875.1, 288 aa), BG023_RS09790 (WP_069310283.1, 305 aa), BG023_RS10055 (WP_069310330.1, 243 aa), BG023_RS10520 (WP_233992987.1, 286 aa), BG023_RS10650 (WP_069310436.1, 253 aa), BG023_RS10760 (WP_069310455.1, 338 aa), BG023_RS13120 (WP_069310840.1, 294 aa), BG023_RS13410 (WP_069310885.1, 253 aa)
- MenE/FadK, O-succinylbenzoic acid-CoA ligase (COG0318; EC 6.2.1.26): BG023_RS01380 (WP_069308859.1, 530 aa), BG023_RS01545 (WP_069308890.1, 537 aa), BG023_RS01925 (WP_190315828.1, 513 aa), BG023_RS02325 (WP_069309029.1, 553 aa), BG023_RS03080 (WP_069309163.1, 571 aa), BG023_RS03165 (WP_233993058.1, 516 aa), BG023_RS03710 (WP_069309270.1, 577 aa), BG023_RS06855 (WP_069309800.1, 520 aa), BG023_RS10180 (WP_083234647.1, 515 aa), BG023_RS10280 (WP_069310370.1, 535 aa), BG023_RS10575 (WP_069310424.1, 513 aa)
- FadM, 1,4-dihydroxy-2-naphthoyl-CoA hydrolase (COG0824; EC 3.1.2.28): BG023_RS03015 (WP_190315829.1, 130 aa), BG023_RS04795 (WP_069309446.1, 149 aa), BG023_RS12945 (WP_069310814.1, 138 aa)
- MtnN, Futalosine hydrolase (COG0775; EC 3.2.2.26): BG023_RS10620 (WP_069310431.1, 478 aa)
Not found in this genome: MenF (COG1169), MenD (COG1165), MenC (COG1441), MenB (COG0447), MenA (COG1575), MqnA (COG1427), Add (COG1816), MqnD (COG2107)
